MapMan bin: Protein homeostasis > proteolysis > serine-type peptidase activities > chloroplast Clp-type protease complex
Species: Medicago truncatula
Database: MapMan bin assignment (PLAZA 5.0)
Identifier: 19.4.2.9
Parent bin: Protein homeostasis > proteolysis > serine-type peptidase activities
Child terms with annotated genes: Protein homeostasis > proteolysis > serine-type peptidase activities > chloroplast Clp-type protease complex > proteolytic core component ClpP1/3-6 (7); Protein homeostasis > proteolysis > serine-type peptidase activities > chloroplast Clp-type protease complex > non-proteolytic core component ClpR (3); Protein homeostasis > proteolysis > serine-type peptidase activities > chloroplast Clp-type protease complex > plant-specific stabilizing component ClpT (2); Protein homeostasis > proteolysis > serine-type peptidase activities > chloroplast Clp-type protease complex > chaperone component ClpC (3); Protein homeostasis > proteolysis > serine-type peptidase activities > chloroplast Clp-type protease complex > chaperone component ClpD (1); Protein homeostasis > proteolysis > serine-type peptidase activities > chloroplast Clp-type protease complex > adaptor component ClpS (2); Protein homeostasis > proteolysis > serine-type peptidase activities > chloroplast Clp-type protease complex > adaptor component ClpF (1)

Protein homeostasis > proteolysis > serine-type peptidase activities > chloroplast Clp-type protease complex > proteolytic core component ClpP1/3-6 (7):
Medtr0002s0730, Medtr1g086940, Medtr4g034690, Medtr4g069800, Medtr5g026840, Medtr7g082980, Medtr7g109610

Protein homeostasis > proteolysis > serine-type peptidase activities > chloroplast Clp-type protease complex > non-proteolytic core component ClpR (3):
- Medtr1g106550
- Medtr4g099360
- Medtr7g112640

Protein homeostasis > proteolysis > serine-type peptidase activities > chloroplast Clp-type protease complex > plant-specific stabilizing component ClpT (2):
Medtr5g011550, Medtr6g461650

Protein homeostasis > proteolysis > serine-type peptidase activities > chloroplast Clp-type protease complex > chaperone component ClpC (3):
- Medtr3g102830
- Medtr3g498725
- Medtr8g100040

Protein homeostasis > proteolysis > serine-type peptidase activities > chloroplast Clp-type protease complex > chaperone component ClpD (1):
Medtr3g098310

Protein homeostasis > proteolysis > serine-type peptidase activities > chloroplast Clp-type protease complex > adaptor component ClpS (2):
Medtr6g085050 Medtr5g054770

Protein homeostasis > proteolysis > serine-type peptidase activities > chloroplast Clp-type protease complex > adaptor component ClpF (1):
- Medtr5g043480
